Organism: Peptostreptococcus russellii. Proteins placed by automatic annotation (unreviewed entries).

Other members. Genes: SAMN05216454_107100 (A0A1H8ICG1), UF10_02580 (A0A2P7Q0Q0)

Pathway: tricarboxylic acid cycle (carbohydrate metabolism) in Peptostreptococcus russellii.
